Flavobacterium_frigidarium_S25_bc21__testmultiplegenomes.RAST.fbamodel (TheMEMOLab/SalmonMicrobialGenomeAtlas_SMGA): Valine, leucine and isoleucine degradation
Organism: Flavobacterium frigidarium
19 reactions and 14 genes.
The model file names no subsystems; reactions are grouped by the subsystem or pathway that their identifiers have in BiGG, VMH, KEGG or MetaCyc, so a group may be only a fragment of its pathway.

- Succinyl-CoA => L-methylmalonyl-CoA in the cytosol_0. Methylmalonyl CoA CoA carbonylmutase (EC 5.4.99.2), encoded by Flavobacterium_frigidarium_S25_bc21__testmultiplegenomes.RAST.CDS.2431 or Flavobacterium_frigidarium_S25_bc21__testmultiplegenomes.RAST.CDS.808 or Flavobacterium_frigidarium_S25_bc21__testmultiplegenomes.RAST.CDS.2430.
- L-methylmalonyl-CoA <=> D-methylmalonyl-CoA in the cytosol_0. Methylmalonyl CoA epimerase (EC 5.1.99.1), encoded by Flavobacterium_frigidarium_S25_bc21__testmultiplegenomes.RAST.CDS.1910.
- ATP + Propionyl-CoA + H2CO3 => ADP + Phosphate + H+ + D-methylmalonyl-CoA in the cytosol_0. Propanoyl-CoA:carbon-dioxide ligase (ADP-forming) (EC 6.4.1.3), encoded by Flavobacterium_frigidarium_S25_bc21__testmultiplegenomes.RAST.CDS.760.
- NAD + 2-methyl-3-hydroxy-butyryl-CoA <=> NADH + H+ + 2-Methylacetoacetyl-CoA in the cytosol_0. (2S,3S)-3-hydroxy-2-methylbutanoyl-CoA:NAD+ oxidoreductase (EC 1.1.1.178, 1.1.1.35), encoded by Flavobacterium_frigidarium_S25_bc21__testmultiplegenomes.RAST.CDS.2951.
- Acetyl-CoA + Propionyl-CoA <=> CoA + 2-Methylacetoacetyl-CoA in the cytosol_0. acetyl CoA propanoyl CoA 2 C acetyltransferase (EC 2.3.1.16, 2.3.1.9), encoded by Flavobacterium_frigidarium_S25_bc21__testmultiplegenomes.RAST.CDS.692.
- Dihydrolipoamide + Isobutyryl-CoA <=> CoA + S-(2-Methylpropionyl)-dihydrolipoamide in the cytosol_0. 2 methylpropanoyl CoA enzyme N6 dihydrolipoyllysine S 2 methylpropanoyltransferase (EC 2.3.1.168), encoded by Flavobacterium_frigidarium_S25_bc21__testmultiplegenomes.RAST.CDS.2598.
- Lipoamide + 2-Methyl-1-hydroxypropyl-TPP <=> TPP + S-(2-Methylpropionyl)-dihydrolipoamide in the cytosol_0. rxn07431 (EC 1.2.4.4), encoded by Flavobacterium_frigidarium_S25_bc21__testmultiplegenomes.RAST.CDS.3120 and Flavobacterium_frigidarium_S25_bc21__testmultiplegenomes.RAST.CDS.3120.
- TPP + H+ + 3MOP => CO2 + 2-Methyl-1-hydroxybutyl-TPP in the cytosol_0. rxn07434 (EC 1.2.4.4), encoded by Flavobacterium_frigidarium_S25_bc21__testmultiplegenomes.RAST.CDS.3120 and Flavobacterium_frigidarium_S25_bc21__testmultiplegenomes.RAST.CDS.3120.
- TPP + H+ + 3-Methyl-2-oxobutanoate => CO2 + 2-Methyl-1-hydroxypropyl-TPP in the cytosol_0. rxn07430 (EC 1.2.4.4), encoded by Flavobacterium_frigidarium_S25_bc21__testmultiplegenomes.RAST.CDS.3120 and Flavobacterium_frigidarium_S25_bc21__testmultiplegenomes.RAST.CDS.3120.
- TPP + H+ + 4MOP => CO2 + 3-Methyl-1-hydroxybutyl-TPP in the cytosol_0. rxn07432 (EC 1.2.4.4), encoded by Flavobacterium_frigidarium_S25_bc21__testmultiplegenomes.RAST.CDS.3120 and Flavobacterium_frigidarium_S25_bc21__testmultiplegenomes.RAST.CDS.3120.
- HMG-CoA <=> H2O + 3-Methylglutaconyl-CoA in the cytosol_0. S 3 Hydroxy 3 methylglutaryl CoA hydro lyase trans 3 methylglutaconyl CoA forming (EC 4.2.1.18), encoded by Flavobacterium_frigidarium_S25_bc21__testmultiplegenomes.RAST.CDS.1963.
- 2-Oxoglutarate + L-Isoleucine <=> L-Glutamate + 3MOP in the cytosol_0. L-Isoleucine:2-oxoglutarate aminotransferase (EC 2.6.1.42), encoded by Flavobacterium_frigidarium_S25_bc21__testmultiplegenomes.RAST.CDS.707.
- 2-Oxoglutarate + L-Valine <=> L-Glutamate + 3-Methyl-2-oxobutanoate in the cytosol_0. L-Valine:2-oxoglutarate aminotransferase (EC 2.6.1.42, 2.6.1.6), encoded by Flavobacterium_frigidarium_S25_bc21__testmultiplegenomes.RAST.CDS.707.
- 2-Oxoglutarate + L-Leucine <=> L-Glutamate + 4MOP in the cytosol_0. L-Leucine:2-oxoglutarate aminotransferase (EC 2.6.1.42, 2.6.1.6, 2.6.1.67), encoded by Flavobacterium_frigidarium_S25_bc21__testmultiplegenomes.RAST.CDS.707.
- H2O + NAD + L-Leucine <=> NADH + NH3 + H+ + 4MOP in the cytosol_0. L-leucine:NAD+ oxidoreductase(deaminating) (EC 1.4.1.9), encoded by Flavobacterium_frigidarium_S25_bc21__testmultiplegenomes.RAST.CDS.2552.
- H2O + NAD + L-Valine <=> NADH + NH3 + H+ + 3-Methyl-2-oxobutanoate in the cytosol_0. L-Valine:NAD+ oxidoreductase(deaminating) (EC 1.4.1.-, 1.4.1.23, 1.4.1.9), encoded by Flavobacterium_frigidarium_S25_bc21__testmultiplegenomes.RAST.CDS.2552.
- H2O + Methacrylyl-CoA <=> (S)-3-Hydroxyisobutyryl-CoA in the cytosol_0. (S)-3-Hydroxyisobutyryl-CoA hydro-lyase (EC 4.2.1.17), encoded by Flavobacterium_frigidarium_S25_bc21__testmultiplegenomes.RAST.CDS.1627.
- 2-methyl-3-hydroxy-butyryl-CoA <=> H2O + Tiglyl-CoA in the cytosol_0. (2S,3S)-3-Hydroxy-2-methylbutanoyl-CoA hydro-liase (EC 4.2.1.17), encoded by Flavobacterium_frigidarium_S25_bc21__testmultiplegenomes.RAST.CDS.1627.
- ATP + H2CO3 + Dimethylacryloyl-CoA => ADP + Phosphate + H+ + 3-Methylglutaconyl-CoA in the cytosol_0. 3-Methylcrotonoyl-CoA:carbon-dioxide ligase (ADP-forming) (EC 6.4.1.4), encoded by Flavobacterium_frigidarium_S25_bc21__testmultiplegenomes.RAST.CDS.2799.